Organism: Rattus norvegicus (translated from human by orthology)
Evidence: text mining, prediction, high-throughput screens or automatic expansion of pathway diagrams; not curated as such by hand

Text-mined or predicted regulation:
A6JJR8 acts on [this gene product] [NetworKIN; PMID 17570479]
Gsk3b acts on [this gene product] [NetworKIN; PMID 17570479]
A6IGC9 induces transcription of [this gene product] [GEREDB; PMID 16275751]
A6K6Z2 induces transcription of [this gene product] [ExTRI; PMID 19494111]
E2f4 regulates transcription of [this gene product] [HTRIdb, PAZAR, DoRothEA confidence D; PMID 17531812]
Ikzf1 induces transcription of [this gene product] [GEREDB, ReMap, DoRothEA confidence D; PMID 18941217]
Myod1 induces transcription of [this gene product] [GEREDB, ReMap, DoRothEA confidence D; PMID 16275751]
Tp53 (Cellular tumor antigen p53) induces transcription of [this gene product] [ExTRI, PAZAR, ReMap, DoRothEA confidence B; PMID 23148227]
Transcription factors without a cited paper, each regulates transcription of [this gene product]: A0A0A0MY02, A0A0G2JXN7, A0A0G2K7Q3, A0A8I5ZJF5, A0A8I5ZMT2, A0A8I5ZW83, A0A8I6ADX8, A0A8I6AKC1, A0A8I6AMA1, A0A8I6APA0, A6HID6, A6HIJ2, A6HJ62, A6HRJ3, A6HTZ6, A6I0N3, A6IHA5, A6ILF7, A6IUK8, A6IXY6, A6JDG0, A6JIQ4, A6JL60, A6JX14, A6K0R2, A6K2T4, A6K4S7, A6K7B1, A6KCI3, A6KIC0, Adnp, Arid2, Arid3a, Arnt, Atf2, Atf4, Atf7, B0BMU5, Bach2, Bcl11a, Bcl6, Bhlhe40, Cebpb, Cebpd, Clock, Crem, Cux1, E2f5, E2f6, Epas1, Esrra, Etv1, Etv4, F7EYG9, Fosl2, Foxk2, Foxm1, Foxo1, Gata4, Gata6, Grhl2, Gtf2b, Hhex, Hmbox1, Hnf1b, Hnf4g, Hsf1, Irf1, Irf2, Jun, Jund, Kdm5b, Klf1, Klf5, Klf6, Kmt2a, Lhx2, Lyl1, Maf, Maff, Mafg, Max, Maz, Mbd1, Mef2a, Mef2c, Meis1, Meis2, Mnt, Mxi1, Myc, Mynn, Ncoa2, Ncoa3, Neurod1, Nfatc1, Nfe2, Nfe2l2, Nfic, Nfkb1, Nfkb2, Nfyb, Nme2, Nr1h2, Nr2f1, Nr2f2, Nr2f6, Nr3c1, Nr4a1, Nrf1, Onecut1, Otx2, Pax5, Pax6, Pax8, Pknox1, Pou4f2, Prdm1, Prox1, Q6MG87, Rara, Rela, Rxra, Setdb1, Snai2, Sox13, Sox6, Sox9, Stat5b, Tcf12, Tcf3, Tcf7, Tcf7l2, Tead4, Terf1, Terf2, Tfdp1, Tgif2, Thap1, Usf2, Yy1, Zc3h8, Zeb1, Zeb2, Zfp318, Zfp644, Zfp658, Zfx, Zkscan1, Znf143, Znf24, Znf750 [ReMap, DoRothEA confidence D]; A0A0G2K331, Atf3, Creb3l1, Foxp2, Hinfp, Pdx1, Rbpj, Sox11 [JASPAR, ReMap, DoRothEA confidence C]; A6HB98, A6JL80, Elf3, Etv6, Fosl1, Smad3 [ARACNe-GTEx, ReMap, DoRothEA confidence C]; A6IHU9 [HOCOMOCO, JASPAR, PAZAR, ReMap, DoRothEA confidence B]; A6KC47 [ARACNe-GTEx, PAZAR, ReMap, DoRothEA confidence B]; Ascl1, Cdx2, Irf9, Pgr, Tbp [HOCOMOCO, ReMap, DoRothEA confidence C]; Batf [ARACNe-GTEx, ENCODE-proximal, ReMap, DoRothEA confidence C]; Ebf1 [ENCODE-proximal, ReMap, DoRothEA confidence D]; Egr1, Fos, Foxa1, Gata2, Gata3, Hnf4a, Mitf, Tfap2c, Zfp263 [PAZAR, ReMap, DoRothEA confidence B]; Foxp1 [JASPAR, PAZAR, ReMap, DoRothEA confidence B]; Pou2f1 [RegNetwork, TRED, DoRothEA confidence D]
Transcription factors without a cited paper, each induces transcription of [this gene product]: Ets2 [TFactS, TRRD, DoRothEA confidence D]

Target: Runx1
Identifier: A0A0G2JYQ4